Organism: Limosilactobacillus reuteri subsp. reuteri. Proteins placed by automatic annotation (unreviewed entries).

Sub-pathway: 2-amino-4-hydroxy-6-hydroxymethyl-7,8-dihydropteridine diphosphate from 7,8-dihydroneopterin triphosphate
Step 3 of 4: dihydroneopterin aldolase (EC 4.1.2.25). Genes: Lreu_1280 (A5VL13)
  7,8-dihydroneopterin = 6-hydroxymethyl-7,8-dihydropterin + glycolaldehyde [RHEA:10540]
Step 4 of 4: 2-amino-4-hydroxy-6-hydroxymethyldihydropteridine diphosphokinase (EC 2.7.6.3). Genes: Lreu_1279 (A5VL12)
  6-hydroxymethyl-7,8-dihydropterin + ATP = (7,8-dihydropterin-6-yl)methyl diphosphate + AMP + H(+) [RHEA:11412]

Sub-pathway: 7,8-dihydrofolate from 2-amino-4-hydroxy-6-hydroxymethyl-7,8-dihydropteridine diphosphate and 4-aminobenzoate
Step 1 of 2: dihydropteroate synthase (EC 2.5.1.15). Genes: Lreu_1275 (A5VL08)
  (7,8-dihydropterin-6-yl)methyl diphosphate + 4-aminobenzoate = 7,8-dihydropteroate + diphosphate [RHEA:19949]

Sub-pathway: 5,6,7,8-tetrahydrofolate from 7,8-dihydrofolate
Step 1 of 1: dihydrofolate reductase (EC 1.5.1.3). Genes: Lreu_0770 (A5VJL0)
  (6S)-5,6,7,8-tetrahydrofolate + NADP(+) = 7,8-dihydrofolate + NADPH + H(+) [RHEA:15009]

Pathway: tetrahydrofolate biosynthesis (cofactor biosynthesis) in Limosilactobacillus reuteri subsp. reuteri.
